Organism: Aerococcus agrisoli. Proteins placed by automatic annotation (unreviewed entries).

Sub-pathway: GMP from guanine
Step 1 of 1: hypoxanthine phosphoribosyltransferase (EC 2.4.2.8). Genes: hpt (EF384_05155, A0A3N4H5X9)
  GMP + diphosphate = guanine + 5-phospho-alpha-D-ribose 1-diphosphate [RHEA:25424]
  IMP + diphosphate = hypoxanthine + 5-phospho-alpha-D-ribose 1-diphosphate [RHEA:17973]

Pathway: GMP biosynthesis via salvage pathway (purine metabolism) in Aerococcus agrisoli.
